A KEGG organism pathway
Organism: Pyricularia grisea (Eukaryotes > Fungi > Ascomycetes > Sordariomycetes)
Genes are placed on KEGG's reference pathway by orthology. The organism may not use every step.

Reaction sequence 1
1) Acetyl-[acyl-carrier protein] + Malonyl-[acyl-carrier protein] => Acetoacetyl-[acp]. Acetyl-[acyl-carrier protein] + Malonyl-[acyl-carrier protein] <=> Acetoacetyl-[acp] + CO2 + Acyl-carrier protein (R04355, EC 2.3.1.179, 2.3.1.86). Catalysed by fatty acid synthase subunit alpha, fungi type: PgNI_05165, PgNI_06785; 3-oxoacyl-[acyl-carrier-protein] synthase II: PgNI_04593.
2) Acetoacetyl-[acp] <=> (3R)-3-Hydroxybutanoyl-[acyl-carrier protein]. (3R)-3-Hydroxybutanoyl-[acyl-carrier protein] + NADP+ <=> Acetoacetyl-[acp] + NADPH + H+ (R04533, EC 1.1.1.100, 2.3.1.86). Catalysed by 3-oxoacyl-[acyl-carrier protein] reductase: PgNI_05716, PgNI_07636, PgNI_11867; fatty acid synthase subunit alpha, fungi type: PgNI_05165, PgNI_06785.
3) (3R)-3-Hydroxybutanoyl-[acyl-carrier protein] <=> But-2-enoyl-[acyl-carrier protein]. (3R)-3-Hydroxybutanoyl-[acyl-carrier protein] <=> But-2-enoyl-[acyl-carrier protein] + H2O (R04428, EC 2.3.1.86). Catalysed by fatty acid synthase subunit beta, fungi type: PgNI_05164, PgNI_06784.
4) But-2-enoyl-[acyl-carrier protein] <=> Butyryl-[acp]. Butyryl-[acp] + NADP+ <=> But-2-enoyl-[acyl-carrier protein] + NADPH + H+ (R04430, EC 2.3.1.86, 1.3.1.-). Catalysed by fatty acid synthase subunit beta, fungi type: PgNI_05164, PgNI_06784; mitochondrial enoyl-[acyl-carrier protein] reductase / trans-2-enoyl-CoA reductase: PgNI_10860.
5) Butyryl-[acp] + Malonyl-[acyl-carrier protein] => 3-Oxohexanoyl-[acp]. Butyryl-[acp] + Malonyl-[acyl-carrier protein] <=> 3-Oxohexanoyl-[acp] + CO2 + Acyl-carrier protein (R04952, EC 2.3.1.179, 2.3.1.86). Catalysed by fatty acid synthase subunit alpha, fungi type: PgNI_05165, PgNI_06785; 3-oxoacyl-[acyl-carrier-protein] synthase II: PgNI_04593.
6) 3-Oxohexanoyl-[acp] <=> (3R)-3-Hydroxyhexanoyl-[acyl-carrier protein]. (3R)-3-Hydroxyhexanoyl-[acyl-carrier protein] + NADP+ <=> 3-Oxohexanoyl-[acp] + NADPH + H+ (R04953, EC 1.1.1.100, 2.3.1.86). Catalysed by 3-oxoacyl-[acyl-carrier protein] reductase: PgNI_05716, PgNI_07636, PgNI_11867; fatty acid synthase subunit alpha, fungi type: PgNI_05165, PgNI_06785.
7) (3R)-3-Hydroxyhexanoyl-[acyl-carrier protein] <=> trans-Hex-2-enoyl-[acp]. (3R)-3-Hydroxyhexanoyl-[acyl-carrier protein] <=> trans-Hex-2-enoyl-[acp] + H2O (R04954, EC 2.3.1.86). Catalysed by fatty acid synthase subunit beta, fungi type: PgNI_05164, PgNI_06784.
8) trans-Hex-2-enoyl-[acp] <=> Hexanoyl-[acp]. Hexanoyl-[acp] + NADP+ <=> trans-Hex-2-enoyl-[acp] + NADPH + H+ (R04956, EC 2.3.1.86, 1.3.1.-). Catalysed by fatty acid synthase subunit beta, fungi type: PgNI_05164, PgNI_06784; mitochondrial enoyl-[acyl-carrier protein] reductase / trans-2-enoyl-CoA reductase: PgNI_10860.
9) Hexanoyl-[acp] + Malonyl-[acyl-carrier protein] => 3-Oxooctanoyl-[acp]. Hexanoyl-[acp] + Malonyl-[acyl-carrier protein] <=> 3-Oxooctanoyl-[acp] + CO2 + Acyl-carrier protein (R04957, EC 2.3.1.179, 2.3.1.86). Catalysed by fatty acid synthase subunit alpha, fungi type: PgNI_05165, PgNI_06785; 3-oxoacyl-[acyl-carrier-protein] synthase II: PgNI_04593.
10) 3-Oxooctanoyl-[acp] <=> (3R)-3-Hydroxyoctanoyl-[acyl-carrier protein]. (3R)-3-Hydroxyoctanoyl-[acyl-carrier protein] + NADP+ <=> 3-Oxooctanoyl-[acp] + NADPH + H+ (R04536, EC 1.1.1.100, 2.3.1.86). Catalysed by 3-oxoacyl-[acyl-carrier protein] reductase: PgNI_05716, PgNI_07636, PgNI_11867; fatty acid synthase subunit alpha, fungi type: PgNI_05165, PgNI_06785.
11) (3R)-3-Hydroxyoctanoyl-[acyl-carrier protein] <=> trans-Oct-2-enoyl-[acp]. (3R)-3-Hydroxyoctanoyl-[acyl-carrier protein] <=> trans-Oct-2-enoyl-[acp] + H2O (R04537, EC 2.3.1.86). Catalysed by fatty acid synthase subunit beta, fungi type: PgNI_05164, PgNI_06784.
12) trans-Oct-2-enoyl-[acp] <=> Octanoyl-[acp]. Octanoyl-[acp] + NADP+ <=> trans-Oct-2-enoyl-[acp] + NADPH + H+ (R04959, EC 2.3.1.86, 1.3.1.-). Catalysed by fatty acid synthase subunit beta, fungi type: PgNI_05164, PgNI_06784; mitochondrial enoyl-[acyl-carrier protein] reductase / trans-2-enoyl-CoA reductase: PgNI_10860.
13) Octanoyl-[acp] + Malonyl-[acyl-carrier protein] => 3-Oxodecanoyl-[acp]. Octanoyl-[acp] + Malonyl-[acyl-carrier protein] <=> 3-Oxodecanoyl-[acp] + CO2 + Acyl-carrier protein (R04960, EC 2.3.1.179, 2.3.1.86). Catalysed by fatty acid synthase subunit alpha, fungi type: PgNI_05165, PgNI_06785; 3-oxoacyl-[acyl-carrier-protein] synthase II: PgNI_04593.
14) 3-Oxodecanoyl-[acp] <=> (3R)-3-Hydroxydecanoyl-[acyl-carrier protein]. (3R)-3-Hydroxydecanoyl-[acyl-carrier protein] + NADP+ <=> 3-Oxodecanoyl-[acp] + NADPH (R04534, EC 1.1.1.100, 2.3.1.86). Catalysed by 3-oxoacyl-[acyl-carrier protein] reductase: PgNI_05716, PgNI_07636, PgNI_11867; fatty acid synthase subunit alpha, fungi type: PgNI_05165, PgNI_06785.
15) (3R)-3-Hydroxydecanoyl-[acyl-carrier protein] <=> trans-Dec-2-enoyl-[acp]. (3R)-3-Hydroxydecanoyl-[acyl-carrier protein] <=> trans-Dec-2-enoyl-[acp] + H2O (R04535, EC 2.3.1.86). Catalysed by fatty acid synthase subunit beta, fungi type: PgNI_05164, PgNI_06784.
16) trans-Dec-2-enoyl-[acp] <=> Decanoyl-[acp]. Decanoyl-[acp] + NADP+ <=> trans-Dec-2-enoyl-[acp] + NADPH + H+ (R04962, EC 2.3.1.86, 1.3.1.-). Catalysed by fatty acid synthase subunit beta, fungi type: PgNI_05164, PgNI_06784; mitochondrial enoyl-[acyl-carrier protein] reductase / trans-2-enoyl-CoA reductase: PgNI_10860.
17) Decanoyl-[acp] + Malonyl-[acyl-carrier protein] => 3-Oxododecanoyl-[acp]. Decanoyl-[acp] + Malonyl-[acyl-carrier protein] <=> 3-Oxododecanoyl-[acp] + CO2 + Acyl-carrier protein (R04963, EC 2.3.1.179, 2.3.1.86). Catalysed by fatty acid synthase subunit alpha, fungi type: PgNI_05165, PgNI_06785; 3-oxoacyl-[acyl-carrier-protein] synthase II: PgNI_04593.
18) 3-Oxododecanoyl-[acp] <=> (3R)-3-Hydroxydodecanoyl-[acyl-carrier protein]. (3R)-3-Hydroxydodecanoyl-[acyl-carrier protein] + NADP+ <=> 3-Oxododecanoyl-[acp] + NADPH + H+ (R04964, EC 1.1.1.100, 2.3.1.86). Catalysed by 3-oxoacyl-[acyl-carrier protein] reductase: PgNI_05716, PgNI_07636, PgNI_11867; fatty acid synthase subunit alpha, fungi type: PgNI_05165, PgNI_06785.
19) (3R)-3-Hydroxydodecanoyl-[acyl-carrier protein] <=> trans-Dodec-2-enoyl-[acp]. (3R)-3-Hydroxydodecanoyl-[acyl-carrier protein] <=> trans-Dodec-2-enoyl-[acp] + H2O (R04965, EC 2.3.1.86). Catalysed by fatty acid synthase subunit beta, fungi type: PgNI_05164, PgNI_06784.
20) trans-Dodec-2-enoyl-[acp] <=> Dodecanoyl-[acyl-carrier protein]. Dodecanoyl-[acyl-carrier protein] + NADP+ <=> trans-Dodec-2-enoyl-[acp] + NADPH + H+ (R04725, EC 2.3.1.86, 1.3.1.-). Catalysed by fatty acid synthase subunit beta, fungi type: PgNI_05164, PgNI_06784; mitochondrial enoyl-[acyl-carrier protein] reductase / trans-2-enoyl-CoA reductase: PgNI_10860.
21) Dodecanoyl-[acyl-carrier protein] + Malonyl-[acyl-carrier protein] => 3-Oxotetradecanoyl-[acp]. Dodecanoyl-[acyl-carrier protein] + Malonyl-[acyl-carrier protein] <=> 3-Oxotetradecanoyl-[acp] + CO2 + Acyl-carrier protein (R04726, EC 2.3.1.179, 2.3.1.86). Catalysed by fatty acid synthase subunit alpha, fungi type: PgNI_05165, PgNI_06785; 3-oxoacyl-[acyl-carrier-protein] synthase II: PgNI_04593.
22) 3-Oxotetradecanoyl-[acp] <=> (3R)-3-Hydroxytetradecanoyl-[acyl-carrier protein]. (3R)-3-Hydroxytetradecanoyl-[acyl-carrier protein] + NADP+ <=> 3-Oxotetradecanoyl-[acp] + NADPH + H+ (R04566, EC 1.1.1.100, 2.3.1.86). Catalysed by 3-oxoacyl-[acyl-carrier protein] reductase: PgNI_05716, PgNI_07636, PgNI_11867; fatty acid synthase subunit alpha, fungi type: PgNI_05165, PgNI_06785.
23) (3R)-3-Hydroxytetradecanoyl-[acyl-carrier protein] <=> trans-Tetradec-2-enoyl-[acp]. (3R)-3-Hydroxytetradecanoyl-[acyl-carrier protein] <=> trans-Tetradec-2-enoyl-[acp] + H2O (R04568, EC 2.3.1.86). Catalysed by fatty acid synthase subunit beta, fungi type: PgNI_05164, PgNI_06784.
24) trans-Tetradec-2-enoyl-[acp] <=> Tetradecanoyl-[acp]. Tetradecanoyl-[acp] + NADP+ <=> trans-Tetradec-2-enoyl-[acp] + NADPH + H+ (R04967, EC 2.3.1.86, 1.3.1.-). Catalysed by fatty acid synthase subunit beta, fungi type: PgNI_05164, PgNI_06784; mitochondrial enoyl-[acyl-carrier protein] reductase / trans-2-enoyl-CoA reductase: PgNI_10860.
25) Tetradecanoyl-[acp] + Malonyl-[acyl-carrier protein] => 3-Oxohexadecanoyl-[acp]. Tetradecanoyl-[acp] + Malonyl-[acyl-carrier protein] <=> 3-Oxohexadecanoyl-[acp] + CO2 + Acyl-carrier protein (R04968, EC 2.3.1.179, 2.3.1.86). Catalysed by fatty acid synthase subunit alpha, fungi type: PgNI_05165, PgNI_06785; 3-oxoacyl-[acyl-carrier-protein] synthase II: PgNI_04593.
26) 3-Oxohexadecanoyl-[acp] <=> (3R)-3-Hydroxypalmitoyl-[acyl-carrier protein]. (3R)-3-Hydroxypalmitoyl-[acyl-carrier protein] + NADP+ <=> 3-Oxohexadecanoyl-[acp] + NADPH + H+ (R04543, EC 1.1.1.100, 2.3.1.86). Catalysed by 3-oxoacyl-[acyl-carrier protein] reductase: PgNI_05716, PgNI_07636, PgNI_11867; fatty acid synthase subunit alpha, fungi type: PgNI_05165, PgNI_06785.
27) (3R)-3-Hydroxypalmitoyl-[acyl-carrier protein] <=> trans-Hexadec-2-enoyl-[acp]. (3R)-3-Hydroxypalmitoyl-[acyl-carrier protein] <=> trans-Hexadec-2-enoyl-[acp] + H2O (R04544, EC 2.3.1.86). Catalysed by fatty acid synthase subunit beta, fungi type: PgNI_05164, PgNI_06784.
28) trans-Hexadec-2-enoyl-[acp] <=> Hexadecanoyl-[acp]. Hexadecanoyl-[acp] + NADP+ <=> trans-Hexadec-2-enoyl-[acp] + NADPH + H+ (R04970, EC 2.3.1.86, 1.3.1.-). Catalysed by fatty acid synthase subunit beta, fungi type: PgNI_05164, PgNI_06784; mitochondrial enoyl-[acyl-carrier protein] reductase / trans-2-enoyl-CoA reductase: PgNI_10860.

Reaction sequence 2
1) Acetyl-CoA <=> Malonyl-CoA. ATP + Acetyl-CoA + HCO3- <=> ADP + Orthophosphate + Malonyl-CoA (R00742, EC 6.4.1.2). Catalysed by acetyl-CoA carboxylase / biotin carboxylase 1: PgNI_02109.
2) Malonyl-CoA => Malonyl-[acyl-carrier protein]. Malonyl-CoA + Acyl-carrier protein <=> CoA + Malonyl-[acyl-carrier protein] (R01626, EC 2.3.1.86). Catalysed by fatty acid synthase subunit beta, fungi type: PgNI_05164, PgNI_06784.
3) From the substrate of step 1: Acetyl-CoA => Acetyl-[acyl-carrier protein]. Acetyl-CoA + Acyl-carrier protein <=> CoA + Acetyl-[acyl-carrier protein] (R01624, EC 2.3.1.86). Catalysed by fatty acid synthase subunit beta, fungi type: PgNI_05164, PgNI_06784.
4) Acetyl-[acyl-carrier protein] + Malonyl-[acyl-carrier protein] => Acetoacetyl-[acp]. Reaction R04355 (PgNI_05165, PgNI_06785, PgNI_04593), as in step 1 of reaction sequence 1.

Further reactions
Hexadecanoic acid => Palmitoyl-CoA. ATP + Hexadecanoic acid + CoA <=> AMP + Palmitoyl-CoA + Diphosphate (R01280, EC 6.2.1.3). Catalysed by long-chain-fatty-acid---CoA ligase: PgNI_07612, PgNI_01358, PgNI_03950.
Acyl-[acyl-carrier protein] + Malonyl-[acyl-carrier protein] => 3-Oxoacyl-[acyl-carrier protein]. Acyl-[acyl-carrier protein] + Malonyl-[acyl-carrier protein] <=> 3-Oxoacyl-[acyl-carrier protein] + CO2 + Acyl-carrier protein (R02768, EC 2.3.1.179). Catalysed by 3-oxoacyl-[acyl-carrier-protein] synthase II: PgNI_04593.
3-Oxoacyl-[acyl-carrier protein] <=> (3R)-3-Hydroxyacyl-[acyl-carrier protein]. (3R)-3-Hydroxyacyl-[acyl-carrier protein] + NADP+ <=> 3-Oxoacyl-[acyl-carrier protein] + NADPH + H+ (R02767, EC 1.1.1.100). Catalysed by 3-oxoacyl-[acyl-carrier protein] reductase: PgNI_05716, PgNI_07636, PgNI_11867.
trans-2,3-Dehydroacyl-[acyl-carrier protein] <=> Acyl-[acyl-carrier protein]. Acyl-[acyl-carrier protein] + NADP+ <=> trans-2,3-Dehydroacyl-[acyl-carrier protein] + NADPH + H+ (R01404, EC 1.3.1.-). Catalysed by fatty acid synthase subunit beta, fungi type: PgNI_05164, PgNI_06784; mitochondrial enoyl-[acyl-carrier protein] reductase / trans-2-enoyl-CoA reductase: PgNI_10860.
Hexadecanoyl-[acp] + Malonyl-[acyl-carrier protein] => 3-Oxostearoyl-[acp]. Hexadecanoyl-[acp] + Malonyl-[acyl-carrier protein] <=> 3-Oxostearoyl-[acp] + Acyl-carrier protein + CO2 (R07762, EC 2.3.1.179). Catalysed by 3-oxoacyl-[acyl-carrier-protein] synthase II: PgNI_04593.
3-Oxostearoyl-[acp] <=> (3R)-3-Hydroxyoctadecanoyl-[acyl-carrier protein]. 3-Oxostearoyl-[acp] + NADPH + H+ <=> (3R)-3-Hydroxyoctadecanoyl-[acyl-carrier protein] + NADP+ (R07763, EC 1.1.1.100). Catalysed by 3-oxoacyl-[acyl-carrier protein] reductase: PgNI_05716, PgNI_07636, PgNI_11867.
Hexadecanoyl-[acp] => Palmitoyl-CoA. Hexadecanoyl-[acp] + CoA <=> Palmitoyl-CoA + Acyl-carrier protein (R10700, EC 2.3.1.86). Catalysed by fatty acid synthase subunit beta, fungi type: PgNI_05164, PgNI_06784.
Long-chain fatty acid => Long-chain acyl-CoA. ATP + Long-chain fatty acid + CoA <=> AMP + Diphosphate + Long-chain acyl-CoA (R00390, EC 6.2.1.3). Catalysed by long-chain-fatty-acid---CoA ligase: PgNI_07612, PgNI_01358, PgNI_03950.
Malonyl-CoA + Acetyl-CoA => Long-chain acyl-CoA. Acetyl-CoA + n Malonyl-CoA + 2n NADPH + 4n H+ <=> Long-chain acyl-CoA + n CoA + n CO2 + 2n NADP+ + n H2O (R05190, EC 2.3.1.86). Catalysed by fatty acid synthase subunit alpha, fungi type: PgNI_05165, PgNI_06785; fatty acid synthase subunit beta, fungi type: PgNI_05164, PgNI_06784.
Malonate => Malonyl-CoA. ATP + Malonate + CoA <=> AMP + Diphosphate + Malonyl-CoA (R12300, EC 6.2.1.76, 6.2.1.-). Catalysed by malonyl-CoA/methylmalonyl-CoA synthetase: PgNI_04787.

Other genes on the map
PgNI_00546: uncharacterized protein [K03955]

The pathway described above: Fatty acid biosynthesis - Pyricularia grisea
KEGG pathway pgri00061
Class: Metabolism > Lipid metabolism

Modules complete in this genome
beta-Oxidation, acyl-CoA synthesis (M00086)
Fatty acid biosynthesis, initiation (M00082)
Fatty acid biosynthesis, elongation (M00083)
